Tetrahydrofolate biosynthesis in Aphanomyces invadans

Class: Cofactor biosynthesis. Proteins placed by automatic annotation (unreviewed entries).

Sub-pathway: 4-aminobenzoate from chorismate
Step 1 of 2: aminodeoxychorismate synthase (EC 2.6.1.85). Genes: DYB32_000878 (A0A418B8J4)
  chorismate + L-glutamine = 4-amino-4-deoxychorismate + L-glutamate [RHEA:11672]

Sub-pathway: 5,6,7,8-tetrahydrofolate from 7,8-dihydrofolate
Step 1 of 1: dihydrofolate reductase (EC 1.5.1.3); thymidylate synthase (EC 2.1.1.45). Genes: DYB32_000623 (A0A3R6YGD2)
  (6S)-5,6,7,8-tetrahydrofolate + NADP(+) = 7,8-dihydrofolate + NADPH + H(+) [RHEA:15009]
  dUMP + (6R)-5,10-methylene-5,6,7,8-tetrahydrofolate = 7,8-dihydrofolate + dTMP [RHEA:12104]
